A KEGG organism pathway
Organism: Pseudomyxococcus flavus (Prokaryotes > Bacteria > Myxococcota > Pseudomyxococcus)
The steps and any description are KEGG's general ones. This genome's genes are matched to them by orthology.
Only part of this genome's gene assignments is listed here.

## Reaction sequence 1 (genes listed for only part of it)
(1) L-Glutamate => N-Acetyl-L-glutamate. Reaction R00259.
(2) N-Acetyl-L-glutamate => N-Acetyl-L-glutamate 5-phosphate. ATP + N-Acetyl-L-glutamate <=> ADP + N-Acetyl-L-glutamate 5-phosphate (R02649, EC 2.7.2.8). Catalysed by acetylglutamate kinase: argB (VZL07_02150).
(3) N-Acetyl-L-glutamate 5-phosphate => N-Acetyl-L-glutamate 5-semialdehyde. Reaction R03443.
(4) N-Acetyl-L-glutamate 5-semialdehyde => N-Acetylornithine. N-Acetylornithine + 2-Oxoglutarate <=> N-Acetyl-L-glutamate 5-semialdehyde + L-Glutamate (R02283, EC 2.6.1.11). Catalysed by acetylornithine/N-succinyldiaminopimelate aminotransferase: VZL07_30075.
(5) N-Acetylornithine + Carbamoyl phosphate => N-Acetyl-L-citrulline. Reaction R07245.
(6) N-Acetyl-L-citrulline => L-Citrulline. N-Acetyl-L-citrulline + H2O <=> Acetate + L-Citrulline (R09107, EC 3.5.1.16). Catalysed by acetylornithine deacetylase: argE (VZL07_19365).
(7) L-Citrulline + L-Aspartate => N-(L-Arginino)succinate. ATP + L-Citrulline + L-Aspartate <=> AMP + Diphosphate + N-(L-Arginino)succinate (R01954, EC 6.3.4.5). Catalysed by argininosuccinate synthase: argG (VZL07_02165).
(8) N-(L-Arginino)succinate => L-Arginine + Fumarate. N-(L-Arginino)succinate <=> Fumarate + L-Arginine (R01086, EC 4.3.2.1). Catalysed by argininosuccinate lyase: argH (VZL07_02160).

## Reaction sequence 2 (genes listed for only part of it)
(1) Ammonia => L-Glutamine. Reaction R00253.
(2) L-Glutamine => Carbamoyl phosphate. 2 ATP + L-Glutamine + HCO3- + H2O <=> 2 ADP + Orthophosphate + L-Glutamate + Carbamoyl phosphate (R00575, EC 6.3.5.5). Catalysed by carbamoyl-phosphate synthase large subunit: carB (VZL07_32575); carbamoyl-phosphate synthase small subunit: carA (VZL07_33120).
(3) Carbamoyl phosphate => L-Citrulline. Reaction R01398.
(4) L-Citrulline => N-(L-Arginino)succinate. Reaction R01954 (argG), as in step 7 of reaction sequence 1.
(5) N-(L-Arginino)succinate => L-Arginine. Reaction R01086 (argH), as in step 8 of reaction sequence 1.
(6) L-Arginine => CO2 + Ammonia. L-Arginine + 2 H2O <=> L-Ornithine + CO2 + 2 Ammonia (R13308, EC 3.5.3.27). Catalysed by arginine dihydrolase: VZL07_11230.

## Further reactions
- N-Acetylornithine => L-Ornithine. N-Acetylornithine + H2O <=> Acetate + L-Ornithine (R00669, EC 3.5.1.16). Catalysed by acetylornithine deacetylase: argE.
- LysW-L-glutamyl 5-phosphate => LysW-L-glutamate 5-semialdehyde. LysW-L-glutamyl 5-phosphate + NADPH + H+ <=> LysW-L-glutamate 5-semialdehyde + NADP+ + Orthophosphate (R10931, EC 1.2.1.106). Catalysed by [amino group carrier protein]-6-phospho-L-2-aminoadipate/5-phospho-L-glutamate reductase: argC (VZL07_02175).
- L-Glutamine => Ammonia. L-Glutamine + H2O <=> L-Glutamate + Ammonia (R00256, EC 6.3.5.5). Catalysed by carbamoyl-phosphate synthase large subunit: carB; carbamoyl-phosphate synthase small subunit: carA.
- Urea => Ammonia + HCO3-. Urea + 2 H2O <=> HCO3- + 2 Ammonia (R13420, EC 3.5.1.5). Catalysed by urease subunit alpha: ureC (VZL07_18440); urease subunit gamma/beta: ureA (VZL07_18445).

Name of this pathway: Arginine biosynthesis - Pseudomyxococcus flavus
KEGG pathway pfly00220
Class: Metabolism > Amino acid metabolism
